lipoprotein posttranslational modification

Organism: Dokdonia sp. MED134
Source: GCF_000152925Cyc (gene list; steps from MetaCyc) (computationally predicted pathway/genome database)

Reaction steps:
1. a [prolipoprotein]-L-cysteine [in] => a [prolipoprotein]-L-cysteine [membrane] (RXN-22554; location: inner membrane (sensu Gram-negative Bacteria))
2. a [prolipoprotein]-L-cysteine + a phosphatidylglycerol => a [prolipoprotein]-S-1,2-diacyl-sn-glyceryl-L-cysteine + sn-glycerol 1-phosphate + H+ (EC 2.5.1.145; RXN0-20; location: periplasm (sensu Gram-negative Bacteria), cytosol)
3. a [prolipoprotein]-S-1,2-diacyl-sn-glyceryl-L-cysteine + H2O => an (S-diacyl-sn-glyceryl)-L-cysteinyl-[apolipoprotein] + a lipoprotein signal peptide (EC 3.4.23.36; RXN-17362)
4. an (S-diacyl-sn-glyceryl)-L-cysteinyl-[apolipoprotein] + a phosphoglyceride => an N-acyl-(S-diacyl-sn-glyceryl)-L-cysteinyl-[lipoprotein] + a 1-lysophospholipid + H+ (EC 2.3.1.269; RXN-17363; location: periplasm (sensu Gram-negative Bacteria), cytosol)
5. an N-acyl-(S-diacyl-sn-glyceryl)-L-cysteinyl-[lipoprotein] [membrane] + a LolA lipoprotein chaperone [out] + ATP [in] + H2O [in] => a LolA-lipoprotein complex [out] + ADP [in] + phosphate [in] + H+ [in] (RXN-22427; location: inner membrane (sensu Gram-negative Bacteria))
6. a LolA-lipoprotein complex [in] => an N-acyl-(S-diacyl-sn-glyceryl)-L-cysteinyl-[lipoprotein] [membrane] + a LolA lipoprotein chaperone [in] (RXN-22553; location: outer membrane (sensu Gram-negative Bacteria))
7. a lipoprotein signal peptide + n H2O => n+1 peptide (EC 3.4.21; RXN0-3201)
   follows step 3

Genes (2): MED134_RS05060, MED134_RS08880

Identifier: PWY-7884
Synonyms: lipoprotein lipoylation; Lol pathway
Pathway class: Protein Modification
Expected taxonomic range: Bacteria
